Thiamine metabolism - Actinomyces israelii
KEGG pathway air00730
Organism: Actinomyces israelii (Prokaryotes > Bacteria > Actinomycetota > Actinomyces)
Genes are placed on KEGG's reference pathway by orthology. The organism may not use every step.
Class: Metabolism > Metabolism of cofactors and vitamins

## Reactions
* Thiamin monophosphate => Thiamin diphosphate. ATP + Thiamin monophosphate <=> ADP + Thiamin diphosphate (R00617, EC 2.7.4.16). Catalysed by thiamine-monophosphate kinase: thiL (NCTC12972_01125).
* Thiamin monophosphate => Thiamine. Thiamin monophosphate + H2O <=> Thiamine + Orthophosphate (R02135, EC 3.1.3.100). Catalysed by ribosome biogenesis GTPase / thiamine phosphate phosphatase: rsgA (NCTC12972_00262).
* Thiamin diphosphate => Thiamin monophosphate. Thiamin diphosphate + H2O <=> Thiamin monophosphate + Orthophosphate (R00615, EC 3.6.1.-). Catalysed by ribosome biogenesis GTPase / thiamine phosphate phosphatase: rsgA.
* Thiamin diphosphate => Thiamin triphosphate. Thiamin diphosphate + ADP <=> Thiamin triphosphate + AMP (R11319, EC 2.7.4.3). Catalysed by adenylate kinase: adk (NCTC12972_01417).
* D-Glyceraldehyde 3-phosphate + Pyruvate => 1-Deoxy-D-xylulose 5-phosphate. Pyruvate + D-Glyceraldehyde 3-phosphate <=> 1-Deoxy-D-xylulose 5-phosphate + CO2 (R05636, EC 2.2.1.7). Catalysed by 1-deoxy-D-xylulose-5-phosphate synthase: dxs (NCTC12972_00740).
* [Enzyme]-cysteine + L-Cysteine => [Enzyme]-S-sulfanylcysteine. [Enzyme]-cysteine + L-Cysteine <=> [Enzyme]-S-sulfanylcysteine + L-Alanine (R07460, EC 2.8.1.7). Catalysed by cysteine desulfurase: iscS (NCTC12972_01287).
